# Enzyme classification > EC_4 lyases > EC_4.6 phosphorus-oxygen lyase

Organism: Glycine max
Source: MapMan bin assignment (MapMan store resource 533)

Genes assigned to this bin (1):
- glyma.12g139900

Identifier: 50.4.5
Parent bin: Enzyme classification > EC_4 lyases
